Pentose phosphate pathway in Paramaledivibacter caminithermalis DSM 15212

Class: Carbohydrate degradation. Proteins placed by automatic annotation (unreviewed entries).

Sub-pathway: D-glyceraldehyde 3-phosphate and beta-D-fructose 6-phosphate from D-ribose 5-phosphate and D-xylulose 5-phosphate (non-oxidative stage)
Step 2 of 3: transaldolase (EC 2.2.1.2). Genes: tal (SAMN02745912_00603, A0A1M6L1S3)
  D-sedoheptulose 7-phosphate + D-glyceraldehyde 3-phosphate = D-erythrose 4-phosphate + beta-D-fructose 6-phosphate [RHEA:17053]
